CTP biosynthesis via de novo pathway in Vibrio quintilis

Class: Pyrimidine metabolism. Proteins placed by automatic annotation (unreviewed entries).

Sub-pathway: UDP from UMP (UMPK route)
Step 1 of 1: UMP kinase (EC 2.7.4.22). Genes: pyrH (VQ7734_04357, A0A1M7Z167)
  UMP + ATP = UDP + ADP [RHEA:24400]

Sub-pathway: CTP from UDP
Step 2 of 2: CTP synthase (glutamine hydrolyzing) (EC 6.3.4.2). Genes: pyrG (VQ7734_04864, A0A1M7Z2A1)
  UTP + L-glutamine + ATP + H2O = CTP + L-glutamate + ADP + phosphate + 2 H(+) [RHEA:26426]
  UTP + NH4(+) + ATP = CTP + ADP + phosphate + 2 H(+) [RHEA:16597]
  L-glutamine + H2O = L-glutamate + NH4(+) [RHEA:15889]
